Glycolysis / Gluconeogenesis - Pseudomonas protegens Pf-5
KEGG pathway pfl00010
Organism: Pseudomonas protegens Pf-5 (Prokaryotes > Bacteria > other Gammaproteobacteria > Pseudomonas)
Genes are placed on KEGG's reference pathway by orthology. The organism may not use every step.
Class: Metabolism > Carbohydrate metabolism

Glycolysis is the process of converting glucose into pyruvate and generating small amounts of ATP (energy) and NADH (reducing power). It is a central pathway that produces important precursor metabolites: six-carbon compounds of glucose-6P and fructose-6P and three-carbon compounds of glycerone-P, glyceraldehyde-3P, glycerate-3P, phosphoenolpyruvate, and pyruvate. Acetyl-CoA, another important precursor metabolite, is produced by oxidative decarboxylation of pyruvate. When the enzyme genes of this pathway are examined in completely sequenced genomes, the reaction steps of three-carbon compounds from glycerone-P to pyruvate form a conserved core module, which is found in almost all organisms and which sometimes contains operon structures in bacterial genomes. Gluconeogenesis is a synthesis pathway of glucose from noncarbohydrate precursors. It is essentially a reversal of glycolysis with minor variations of alternative paths.

Gluconeogenesis, oxaloacetate => fructose-6P (module M00003, complete in this genome)
1) Oxaloacetate => Phosphoenolpyruvate. ATP + Oxaloacetate <=> ADP + Phosphoenolpyruvate + CO2 (R00341, EC 4.1.1.49). Catalysed by phosphoenolpyruvate carboxykinase (ATP): pckA (PFL_0284).
2) Phosphoenolpyruvate <=> 2-Phospho-D-glycerate. 2-Phospho-D-glycerate <=> Phosphoenolpyruvate + H2O (R00658, EC 4.2.1.11). Catalysed by enolase 1/2/3: eno (PFL_1196).
3) 2-Phospho-D-glycerate <=> 3-Phospho-D-glycerate (R01518, EC 5.4.2.12). Catalysed by 2,3-bisphosphoglycerate-independent phosphoglycerate mutase: gpmI (PFL_0371).
4) 3-Phospho-D-glycerate <=> 3-Phospho-D-glyceroyl phosphate. ATP + 3-Phospho-D-glycerate <=> ADP + 3-Phospho-D-glyceroyl phosphate (R01512, EC 2.7.2.3). Catalysed by phosphoglycerate kinase: pgk (PFL_5784).
5) 3-Phospho-D-glyceroyl phosphate <=> D-Glyceraldehyde 3-phosphate. D-Glyceraldehyde 3-phosphate + Orthophosphate + NAD+ <=> 3-Phospho-D-glyceroyl phosphate + NADH + H+ (R01061, EC 1.2.1.12). Catalysed by glyceraldehyde 3-phosphate dehydrogenase (phosphorylating): gap_1 (PFL_1955), gap_2 (PFL_4623).
6) D-Glyceraldehyde 3-phosphate <=> Glycerone phosphate (R01015, EC 5.3.1.1). Catalysed by triosephosphate isomerase (TIM): tpiA (PFL_0839).
7) Glycerone phosphate + D-Glyceraldehyde 3-phosphate <=> D-Fructose 1,6-bisphosphate. D-Fructose 1,6-bisphosphate <=> Glycerone phosphate + D-Glyceraldehyde 3-phosphate (R01068, EC 4.1.2.13). Catalysed by fructose-bisphosphate aldolase, class II: fba (PFL_5781).
8) D-Fructose 1,6-bisphosphate => D-Fructose 6-phosphate. D-Fructose 1,6-bisphosphate + H2O <=> D-Fructose 6-phosphate + Orthophosphate (R00762, EC 3.1.3.11). Catalysed by fructose-1,6-bisphosphatase I: fbp (PFL_0393).

Pyruvate oxidation, pyruvate => acetyl-CoA (module M00307, complete in this genome)
1) Pyruvate + Thiamin diphosphate => 2-(alpha-Hydroxyethyl)thiamine diphosphate. Pyruvate + Thiamin diphosphate <=> 2-(alpha-Hydroxyethyl)thiamine diphosphate + CO2 (R00014, EC 1.2.4.1). Catalysed by pyruvate dehydrogenase E1 component: aceE_2 (PFL_0509), aceE_1 (PFL_3977).
2) 2-(alpha-Hydroxyethyl)thiamine diphosphate + Enzyme N6-(lipoyl)lysine <=> [Dihydrolipoyllysine-residue acetyltransferase] S-acetyldihydrolipoyllysine + Thiamin diphosphate (R03270, EC 1.2.4.1). Catalysed by pyruvate dehydrogenase E1 component: aceE_2, aceE_1.
3) [Dihydrolipoyllysine-residue acetyltransferase] S-acetyldihydrolipoyllysine <=> Acetyl-CoA + Enzyme N6-(dihydrolipoyl)lysine. Acetyl-CoA + Enzyme N6-(dihydrolipoyl)lysine <=> CoA + [Dihydrolipoyllysine-residue acetyltransferase] S-acetyldihydrolipoyllysine (R02569, EC 2.3.1.12). Catalysed by pyruvate dehydrogenase E2 component (dihydrolipoyllysine-residue acetyltransferase): aceF (PFL_0508), acoC (PFL_2172).
  Alternative to steps 1-3: Pyruvate => Acetyl-CoA. Pyruvate + CoA + NAD+ <=> Acetyl-CoA + CO2 + NADH + H+ (R00209, EC 1.2.1.104). Catalysed by pyruvate dehydrogenase E1 component: aceE_2, aceE_1; dihydrolipoyl dehydrogenase: lpdA_2 (PFL_0268), lpdA_1 (PFL_1720), bkdC (PFL_2531); pyruvate dehydrogenase E2 component (dihydrolipoyllysine-residue acetyltransferase): aceF, acoC.
4) Enzyme N6-(dihydrolipoyl)lysine <=> Enzyme N6-(lipoyl)lysine. Enzyme N6-(dihydrolipoyl)lysine + NAD+ <=> Enzyme N6-(lipoyl)lysine + NADH + H+ (R07618, EC 1.8.1.4). Catalysed by dihydrolipoyl dehydrogenase: lpdA_2, lpdA_1, bkdC.

Glycolysis (Embden-Meyerhof pathway), glucose => pyruvate (module M00001, partly present)
1) alpha-D-Glucose => alpha-D-Glucose 6-phosphate. ATP + alpha-D-Glucose <=> ADP + alpha-D-Glucose 6-phosphate (R01786, EC 2.7.1.2). Catalysed by glucokinase: glk (PFL_4621).
2) alpha-D-Glucose 6-phosphate <=> D-Fructose 6-phosphate (R13199, EC 5.3.1.9). Catalysed by glucose-6-phosphate isomerase: pgi (PFL_5280).
3) D-Fructose 6-phosphate => D-Fructose 1,6-bisphosphate. Reaction R00756 or R05805. No gene is listed for this step.
4) D-Fructose 1,6-bisphosphate <=> Glycerone phosphate + D-Glyceraldehyde 3-phosphate. Reaction R01068 (fba), as in step 7 of module M00003.
5) Glycerone phosphate <=> D-Glyceraldehyde 3-phosphate. Reaction R01015 (tpiA), as in step 6 of module M00003.
6) D-Glyceraldehyde 3-phosphate <=> 3-Phospho-D-glyceroyl phosphate. Reaction R01061 (gap_1, gap_2), as in step 5 of module M00003.
7) 3-Phospho-D-glyceroyl phosphate <=> 3-Phospho-D-glycerate. Reaction R01512 (pgk), as in step 4 of module M00003.
8) 3-Phospho-D-glycerate <=> 2-Phospho-D-glycerate. Reaction R01518 (gpmI), as in step 3 of module M00003.
9) 2-Phospho-D-glycerate <=> Phosphoenolpyruvate. Reaction R00658 (eno), as in step 2 of module M00003.
10) Phosphoenolpyruvate => Pyruvate. ATP + Pyruvate <=> ADP + Phosphoenolpyruvate (R00200, EC 2.7.1.40). Catalysed by pyruvate kinase: pyk_1 (PFL_1697), pyk_2 (PFL_4797).

Further reactions
  beta-D-Glucose => beta-D-Glucose 6-phosphate. ATP + beta-D-Glucose <=> ADP + beta-D-Glucose 6-phosphate (R01600, EC 2.7.1.2). Catalysed by glucokinase: glk.
  alpha-D-Glucose 6-phosphate <=> beta-D-Glucose 6-phosphate (R02739, EC 5.1.3.15, 5.3.1.9). Catalysed by glucose-6-phosphate 1-epimerase: PFL_6122; glucose-6-phosphate isomerase: pgi.
  alpha-D-Glucose 6-phosphate <=> beta-D-Fructose 6-phosphate (R02740, EC 5.3.1.9). Catalysed by glucose-6-phosphate isomerase: pgi.
  D-Glyceraldehyde 3-phosphate => 3-Phospho-D-glycerate. D-Glyceraldehyde 3-phosphate + NADP+ + H2O <=> 3-Phospho-D-glycerate + NADPH + H+ (R01058, EC 1.2.1.9). Catalysed by glyceraldehyde-3-phosphate dehydrogenase (NADP+): PFL_3718.
  Pyruvate <=> Phosphoenolpyruvate. ATP + Pyruvate + H2O <=> AMP + Phosphoenolpyruvate + Orthophosphate (R00199, EC 2.7.9.2). Catalysed by pyruvate, water dikinase: ppsA (PFL_1869).
  Acetate => Acetyl-CoA. ATP + Acetate + CoA <=> AMP + Diphosphate + Acetyl-CoA (R00235, EC 6.2.1.1). Catalysed by acetyl-CoA synthetase: PFL_3068, acsA_1 (PFL_4522), acsA_2 (PFL_5281).
  Acetaldehyde <=> Acetate. Acetaldehyde + NAD+ + H2O <=> Acetate + NADH + H+ (R00710, EC 1.2.1.3). Catalysed by aldehyde dehydrogenase (NAD+): xylC (PFL_3475), PFL_3648; alcohol / (R,R)-butanediol / aldehyde dehydrogenase: adh (PFL_4068).
  Acetaldehyde <=> Acetate. Acetaldehyde + NADP+ + H2O <=> Acetate + NADPH + H+ (R00711, EC 1.2.1.-). Catalysed by aldehyde dehydrogenase: pedI (PFL_2222), PFL_5469.
  Ethanol <=> Acetaldehyde. Ethanol + NADP+ <=> Acetaldehyde + NADPH + H+ (R00746, EC 1.1.1.2). Catalysed by alcohol dehydrogenase (NADP+): PFL_1816, PFL_2420.
  Ethanol <=> Acetaldehyde. Ethanol + NAD+ <=> Acetaldehyde + NADH + H+ (R00754, EC 1.1.1.1). Catalysed by S-(hydroxymethyl)glutathione dehydrogenase / alcohol dehydrogenase: PFL_1200; alcohol dehydrogenase: adhB (PFL_1399); alcohol / (R,R)-butanediol / aldehyde dehydrogenase: adh.
  D-Glucose 1-phosphate <=> alpha-D-Glucose 6-phosphate (R00959, EC 5.4.2.2). Catalysed by phosphoglucomutase: pgm (PFL_3231); phosphomannomutase / phosphoglucomutase: algC (PFL_6054).
  Ethanol <=> Acetaldehyde. Ethanol + 2 Ferricytochrome c <=> 2 Ferrocytochrome c + Acetaldehyde + 2 H+ (R05198, EC 1.1.2.8). Catalysed by alcohol dehydrogenase (cytochrome c): pedE (PFL_2216), pedH (PFL_2221).
  Ethanol => Acetaldehyde. Ethanol + Ubiquinone <=> Acetaldehyde + Ubiquinol (R09479, EC 1.1.5.5). Catalysed by alcohol dehydrogenase (quinone), cytochrome c subunit: PFL_0055.

Compounds on the reference map, across all species
Pyruvate; Acetyl-CoA; D-Glucose; Acetate; Oxaloacetate; Thiamin diphosphate; Phosphoenolpyruvate; Acetaldehyde; D-Fructose 6-phosphate; D-Glucose 1-phosphate; Glycerone phosphate; D-Glyceraldehyde 3-phosphate; (S)-Lactate; 3-Phospho-D-glycerate; beta-D-Glucose; 3-Phospho-D-glyceroyl phosphate; alpha-D-Glucose; D-Fructose 1,6-bisphosphate; Ethanol; 2-Phospho-D-glycerate; alpha-D-Glucose 6-phosphate; 2,3-Bisphospho-D-glycerate; beta-D-Glucose 6-phosphate; Salicin; 2-(alpha-Hydroxyethyl)thiamine diphosphate; Arbutin; Arbutin 6-phosphate; Salicin 6-phosphate; Enzyme N6-(lipoyl)lysine; Enzyme N6-(dihydrolipoyl)lysine; [Dihydrolipoyllysine-residue acetyltransferase] S-acetyldihydrolipoyllysine

Modules complete in this genome
  Glycolysis, core module involving three-carbon compounds (M00002)
  Gluconeogenesis, oxaloacetate => fructose-6P (M00003)
  Pyruvate oxidation, pyruvate => acetyl-CoA (M00307)

Related pathways
  Citrate cycle (TCA cycle); Pentose phosphate pathway; Starch and sucrose metabolism; Pyruvate metabolism; Propanoate metabolism; Carbon fixation by Calvin cycle
